Organism: Henriciella mobilis. Proteins placed by automatic annotation (unreviewed entries).

Sub-pathway: XMP from IMP
Step 1 of 1: IMP dehydrogenase (EC 1.1.1.205). Genes: guaB (D1223_10275, A0A399RFM0)
  IMP + NAD(+) + H2O = XMP + NADH + H(+) [RHEA:11708]

Pathway: XMP biosynthesis via de novo pathway (purine metabolism) in Henriciella mobilis.
